Glycolysis / Gluconeogenesis - Pseudomonas brassicacearum subsp. brassicacearum NFM421
KEGG pathway pba00010
Organism: Pseudomonas brassicacearum subsp. brassicacearum NFM421 (Prokaryotes > Bacteria > other Gammaproteobacteria > Pseudomonas)
Projected from a reference pathway through KEGG orthologs, so not all of it need apply to this organism.
Class: Metabolism > Carbohydrate metabolism

Glycolysis is the process of converting glucose into pyruvate and generating small amounts of ATP (energy) and NADH (reducing power). It is a central pathway that produces important precursor metabolites: six-carbon compounds of glucose-6P and fructose-6P and three-carbon compounds of glycerone-P, glyceraldehyde-3P, glycerate-3P, phosphoenolpyruvate, and pyruvate. Acetyl-CoA, another important precursor metabolite, is produced by oxidative decarboxylation of pyruvate. When the enzyme genes of this pathway are examined in completely sequenced genomes, the reaction steps of three-carbon compounds from glycerone-P to pyruvate form a conserved core module, which is found in almost all organisms and which sometimes contains operon structures in bacterial genomes. Gluconeogenesis is a synthesis pathway of glucose from noncarbohydrate precursors. It is essentially a reversal of glycolysis with minor variations of alternative paths.

## Gluconeogenesis, oxaloacetate => fructose-6P (module M00003, complete in this genome)
Step 1: Oxaloacetate => Phosphoenolpyruvate. ATP + Oxaloacetate <=> ADP + Phosphoenolpyruvate + CO2 (R00341, EC 4.1.1.49). Catalysed by phosphoenolpyruvate carboxykinase (ATP): PSEBR_a287.
Step 2: Phosphoenolpyruvate <=> 2-Phospho-D-glycerate. 2-Phospho-D-glycerate <=> Phosphoenolpyruvate + H2O (R00658, EC 4.2.1.11). Catalysed by enolase 1/2/3: PSEBR_a1085.
Step 3: 2-Phospho-D-glycerate <=> 3-Phospho-D-glycerate (R01518, EC 5.4.2.12). Catalysed by 2,3-bisphosphoglycerate-independent phosphoglycerate mutase: PSEBR_a351.
Step 4: 3-Phospho-D-glycerate <=> 3-Phospho-D-glyceroyl phosphate. ATP + 3-Phospho-D-glycerate <=> ADP + 3-Phospho-D-glyceroyl phosphate (R01512, EC 2.7.2.3). Catalysed by phosphoglycerate kinase: PSEBR_a5268.
Step 5: 3-Phospho-D-glyceroyl phosphate <=> D-Glyceraldehyde 3-phosphate. D-Glyceraldehyde 3-phosphate + Orthophosphate + NAD+ <=> 3-Phospho-D-glyceroyl phosphate + NADH + H+ (R01061, EC 1.2.1.12). Catalysed by glyceraldehyde 3-phosphate dehydrogenase (phosphorylating): PSEBR_a1760, PSEBR_a1207.
Step 6: D-Glyceraldehyde 3-phosphate <=> Glycerone phosphate (R01015, EC 5.3.1.1). Catalysed by triosephosphate isomerase (TIM): Triose-phosphate isomerase (PSEBR_a776).
Step 7: Glycerone phosphate + D-Glyceraldehyde 3-phosphate <=> D-Fructose 1,6-bisphosphate. D-Fructose 1,6-bisphosphate <=> Glycerone phosphate + D-Glyceraldehyde 3-phosphate (R01068, EC 4.1.2.13). Catalysed by fructose-bisphosphate aldolase, class II: PSEBR_a5265.
Step 8: D-Fructose 1,6-bisphosphate => D-Fructose 6-phosphate. D-Fructose 1,6-bisphosphate + H2O <=> D-Fructose 6-phosphate + Orthophosphate (R00762, EC 3.1.3.11). Catalysed by fructose-1,6-bisphosphatase I: PSEBR_a369.

## Pyruvate oxidation, pyruvate => acetyl-CoA (module M00307, complete in this genome)
Step 1: Pyruvate + Thiamin diphosphate => 2-(alpha-Hydroxyethyl)thiamine diphosphate. Pyruvate + Thiamin diphosphate <=> 2-(alpha-Hydroxyethyl)thiamine diphosphate + CO2 (R00014, EC 1.2.4.1). Catalysed by pyruvate dehydrogenase E1 component: PSEBR_a2189, PSEBR_a483.
Step 2: 2-(alpha-Hydroxyethyl)thiamine diphosphate + Enzyme N6-(lipoyl)lysine <=> [Dihydrolipoyllysine-residue acetyltransferase] S-acetyldihydrolipoyllysine + Thiamin diphosphate (R03270, EC 1.2.4.1). Catalysed by pyruvate dehydrogenase E1 component: PSEBR_a2189, PSEBR_a483.
Step 3: [Dihydrolipoyllysine-residue acetyltransferase] S-acetyldihydrolipoyllysine <=> Acetyl-CoA + Enzyme N6-(dihydrolipoyl)lysine. Acetyl-CoA + Enzyme N6-(dihydrolipoyl)lysine <=> CoA + [Dihydrolipoyllysine-residue acetyltransferase] S-acetyldihydrolipoyllysine (R02569, EC 2.3.1.12). Catalysed by pyruvate dehydrogenase E2 component (dihydrolipoyllysine-residue acetyltransferase): PSEBR_a482, PSEBR_a3210.
- Alternative to steps 1-3: Pyruvate => Acetyl-CoA. Pyruvate + CoA + NAD+ <=> Acetyl-CoA + CO2 + NADH + H+ (R00209, EC 1.2.1.104). Catalysed by pyruvate dehydrogenase E1 component: PSEBR_a2189, PSEBR_a483; dihydrolipoyl dehydrogenase: PSEBR_a3381, PSEBR_a4138, PSEBR_a5619; pyruvate dehydrogenase E2 component (dihydrolipoyllysine-residue acetyltransferase): PSEBR_a482, PSEBR_a3210.
Step 4: Enzyme N6-(dihydrolipoyl)lysine <=> Enzyme N6-(lipoyl)lysine. Enzyme N6-(dihydrolipoyl)lysine + NAD+ <=> Enzyme N6-(lipoyl)lysine + NADH + H+ (R07618, EC 1.8.1.4). Catalysed by dihydrolipoyl dehydrogenase: PSEBR_a3381, PSEBR_a4138, PSEBR_a5619.

## Glycolysis (Embden-Meyerhof pathway), glucose => pyruvate (module M00001, partly present)
Step 1: alpha-D-Glucose => alpha-D-Glucose 6-phosphate. ATP + alpha-D-Glucose <=> ADP + alpha-D-Glucose 6-phosphate (R01786, EC 2.7.1.2). Catalysed by glucokinase: PSEBR_a1209.
Step 2: alpha-D-Glucose 6-phosphate <=> D-Fructose 6-phosphate (R13199, EC 5.3.1.9). Catalysed by glucose-6-phosphate isomerase: PSEBR_a4819.
Step 3: D-Fructose 6-phosphate => D-Fructose 1,6-bisphosphate. Reaction R00756 or R05805. No gene is listed for this step.
Step 4: D-Fructose 1,6-bisphosphate <=> Glycerone phosphate + D-Glyceraldehyde 3-phosphate. Reaction R01068 (PSEBR_a5265), as in step 7 of module M00003.
Step 5: Glycerone phosphate <=> D-Glyceraldehyde 3-phosphate. Reaction R01015 (Triose-phosphate isomerase), as in step 6 of module M00003.
Step 6: D-Glyceraldehyde 3-phosphate <=> 3-Phospho-D-glyceroyl phosphate. Reaction R01061 (PSEBR_a1760, PSEBR_a1207), as in step 5 of module M00003.
Step 7: 3-Phospho-D-glyceroyl phosphate <=> 3-Phospho-D-glycerate. Reaction R01512 (PSEBR_a5268), as in step 4 of module M00003.
Step 8: 3-Phospho-D-glycerate <=> 2-Phospho-D-glycerate. Reaction R01518 (PSEBR_a351), as in step 3 of module M00003.
Step 9: 2-Phospho-D-glycerate <=> Phosphoenolpyruvate. Reaction R00658 (PSEBR_a1085), as in step 2 of module M00003.
Step 10: Phosphoenolpyruvate => Pyruvate. ATP + Pyruvate <=> ADP + Phosphoenolpyruvate (R00200, EC 2.7.1.40). Catalysed by pyruvate kinase: PSEBR_a4482, PSEBR_a4160.

## Further reactions
- alpha-D-Glucose <=> beta-D-Glucose (R01602, EC 5.1.3.3). Catalysed by aldose 1-epimerase: PSEBR_a1887, PSEBR_a3376.
- beta-D-Glucose => beta-D-Glucose 6-phosphate. ATP + beta-D-Glucose <=> ADP + beta-D-Glucose 6-phosphate (R01600, EC 2.7.1.2). Catalysed by glucokinase: PSEBR_a1209.
- alpha-D-Glucose 6-phosphate <=> beta-D-Glucose 6-phosphate (R02739, EC 5.1.3.15, 5.3.1.9). Catalysed by glucose-6-phosphate 1-epimerase: PSEBR_a115; glucose-6-phosphate isomerase: PSEBR_a4819.
- alpha-D-Glucose 6-phosphate <=> beta-D-Fructose 6-phosphate (R02740, EC 5.3.1.9). Catalysed by glucose-6-phosphate isomerase: PSEBR_a4819.
- D-Glyceraldehyde 3-phosphate => 3-Phospho-D-glycerate. D-Glyceraldehyde 3-phosphate + NADP+ + H2O <=> 3-Phospho-D-glycerate + NADPH + H+ (R01058, EC 1.2.1.9). Catalysed by glyceraldehyde-3-phosphate dehydrogenase (NADP+): PSEBR_a3015.
- Pyruvate <=> Phosphoenolpyruvate. ATP + Pyruvate + H2O <=> AMP + Phosphoenolpyruvate + Orthophosphate (R00199, EC 2.7.9.2). Catalysed by pyruvate, water dikinase: PSEBR_a1677.
- Acetyl-CoA => Acetate. ATP + Acetate + CoA <=> ADP + Acetyl-CoA + Orthophosphate (R00229, EC 6.2.1.13). Catalysed by acetate---CoA ligase (ADP-forming): PSEBR_a2049.
- Acetate => Acetyl-CoA. ATP + Acetate + CoA <=> AMP + Diphosphate + Acetyl-CoA (R00235, EC 6.2.1.1). Catalysed by acetyl-CoA synthetase: PSEBR_a2939, PSEBR_a4820, PSEBR_a4325.
- Acetaldehyde <=> Acetate. Acetaldehyde + NAD+ + H2O <=> Acetate + NADH + H+ (R00710, EC 1.2.1.3). Catalysed by aldehyde dehydrogenase (NAD+): PSEBR_a3647, PSEBR_a2074, PSEBR_a3511, PSEBR_a2154.
- Acetaldehyde <=> Acetate. Acetaldehyde + NADP+ + H2O <=> Acetate + NADPH + H+ (R00711, EC 1.2.1.-). Catalysed by aldehyde dehydrogenase: PSEBR_a2666, PSEBR_a4982.
- Ethanol <=> Acetaldehyde. Ethanol + NADP+ <=> Acetaldehyde + NADPH + H+ (R00746, EC 1.1.1.2). Catalysed by alcohol dehydrogenase (NADP+): PSEBR_a1789, PSEBR_a4022.
- Ethanol <=> Acetaldehyde. Ethanol + NAD+ <=> Acetaldehyde + NADH + H+ (R00754, EC 1.1.1.1). Catalysed by alcohol dehydrogenase: PSEBR_a3675; S-(hydroxymethyl)glutathione dehydrogenase / alcohol dehydrogenase: PSEBR_a1089, PSEBR_a3630; alcohol dehydrogenase, propanol-preferring: PSEBR_a2525; alcohol dehydrogenase: PSEBR_a1300.
- D-Glucose 1-phosphate <=> alpha-D-Glucose 6-phosphate (R00959, EC 5.4.2.2). Catalysed by phosphoglucomutase: PSEBR_a3020; phosphomannomutase / phosphoglucomutase: PSEBR_a5523.
- Ethanol <=> Acetaldehyde. Ethanol + 2 Ferricytochrome c <=> 2 Ferrocytochrome c + Acetaldehyde + 2 H+ (R05198, EC 1.1.2.8). Catalysed by alcohol dehydrogenase (cytochrome c): PSEBR_a2665, PSEBR_a2660.
- Ethanol => Acetaldehyde. Ethanol + Ubiquinone <=> Acetaldehyde + Ubiquinol (R09479, EC 1.1.5.5). Catalysed by alcohol dehydrogenase (quinone), cytochrome c subunit: PSEBR_a2077.

## Compounds on the reference map, across all species
Pyruvate; Acetyl-CoA; D-Glucose; Acetate; Oxaloacetate; Thiamin diphosphate; Phosphoenolpyruvate; Acetaldehyde; D-Fructose 6-phosphate; D-Glucose 1-phosphate; Glycerone phosphate; D-Glyceraldehyde 3-phosphate; (S)-Lactate; 3-Phospho-D-glycerate; beta-D-Glucose; 3-Phospho-D-glyceroyl phosphate; alpha-D-Glucose; D-Fructose 1,6-bisphosphate; Ethanol; 2-Phospho-D-glycerate; alpha-D-Glucose 6-phosphate; 2,3-Bisphospho-D-glycerate; beta-D-Glucose 6-phosphate; Salicin; 2-(alpha-Hydroxyethyl)thiamine diphosphate; Arbutin; Arbutin 6-phosphate; Salicin 6-phosphate; Enzyme N6-(lipoyl)lysine; Enzyme N6-(dihydrolipoyl)lysine; [Dihydrolipoyllysine-residue acetyltransferase] S-acetyldihydrolipoyllysine

## Modules complete in this genome
- Glycolysis, core module involving three-carbon compounds (M00002)
- Gluconeogenesis, oxaloacetate => fructose-6P (M00003)
- Pyruvate oxidation, pyruvate => acetyl-CoA (M00307)

## Related pathways
- Citrate cycle (TCA cycle); Pentose phosphate pathway; Starch and sucrose metabolism; Pyruvate metabolism; Propanoate metabolism; Carbon fixation by Calvin cycle
